# Fluorobenzoate degradation - Desulfocapsa sulfexigens
KEGG pathway dsf00364
Organism: Desulfocapsa sulfexigens (Prokaryotes > Bacteria > Thermodesulfobacteriota > Desulfocapsa)
Projected from a reference pathway through KEGG orthologs, so not all of it need apply to this organism.
Class: Metabolism > Xenobiotics biodegradation and metabolism

[Reactions]
- 5-Fluoromuconolactone => 2-Maleylacetate. 5-Fluoromuconolactone + H2O <=> 2-Maleylacetate + Hydrofluoric acid (R08120, EC 3.1.1.45). Catalysed by carboxymethylenebutenolidase: UWK_00466.
- 4-Fluoromuconolactone => 2-Maleylacetate. 4-Fluoromuconolactone + H2O <=> 2-Maleylacetate + Hydrofluoric acid (R08121, EC 3.1.1.45). Catalysed by carboxymethylenebutenolidase: UWK_00466.
